EMBL GEMs Aquimixticola soesokkakensis CECT 8620: Methylglyoxal Metabolism
Organism: Aquimixticola soesokkakensis CECT 8620
5 reactions and 5 genes.
The model file names no subsystems; reactions are grouped by the subsystem or pathway that their identifiers have in BiGG, VMH, KEGG or MetaCyc, so a group may be only a fragment of its pathway.

1. Lacaldehyde reductase (R-propane-1,2-diol forming) (LCARR), EC 1.1.1.77
   H+ + D-Lactaldehyde + Nicotinamide adenine dinucleotide - reduced ⇌ (R)-Propane-1,2-diol + Nicotinamide adenine dinucleotide  (cytosol)

2. Methylglyoxal synthase (MGSA), EC 4.2.3.3
   Dihydroxyacetone phosphate → Methylglyoxal + Phosphate  (cytosol)
   Genes: WP_085837525.1 (can also be spontaneous)

3. Aldose reductase (methylglyoxal) (ALR2), EC 1.1.1.-
   H+ + Methylglyoxal + Nicotinamide adenine dinucleotide phosphate - reduced → Acetol + Nicotinamide adenine dinucleotide phosphate  (cytosol)
   Genes: WP_085835462.1 or WP_085836513.1

4. L-Lactaldehyde:NADP+ 1-oxidoreductase (LALDO3), EC 1.2.1.49
   H+ + Methylglyoxal + Nicotinamide adenine dinucleotide phosphate - reduced → L-Lactaldehyde + Nicotinamide adenine dinucleotide phosphate  (cytosol)
   Genes: WP_085835120.1

5. Lactoylglutathione lyase (LGTHL), EC 4.4.1.5
   Reduced glutathione + Methylglyoxal → (R)-S-Lactoylglutathione  (cytosol)
   Genes: WP_085836851.1

Genes: WP_085835462.1, WP_085836513.1, WP_085835120.1, WP_085836851.1, WP_085837525.1